Protein biosynthesis > organelle machinery > translation elongation > elongation factor (EF-G)
Elaeis guineensis, MapMan bin assignment (PLAZA 5.0)

Identifier: 17.7.4.3
Parent bin: Protein biosynthesis > organelle machinery > translation elongation

Genes assigned to this bin (3):
- p5.00_sc00001_p0503
- p5.00_sc00002_p0264
- p5.00_sc00348_p0010
